# A6IGT0
Organism: Rattus norvegicus (translated from human by orthology)
Evidence: text mining, prediction, high-throughput screens or automatic expansion of pathway diagrams; not curated as such by hand
Identifier: A6IGT0

Text-mined or predicted regulation:
Transcription factors without a cited paper, each regulates transcription of A6IGT0: A0A8I5ZMQ8, A6IHU9, Egr1, Esr1, Fos, Foxa1, Gata2, Gata3, Hnf4a, Mitf, Tfap2c [PAZAR, DoRothEA confidence D]; A6HC66, A6HL66, Hes1, Hnf1b, Ncoa3, Onecut1 [ReMap, DoRothEA confidence D]